Organism: Sphingomonas gei. Proteins placed by automatic annotation (unreviewed entries).

Member: molybdopterin synthase (EC 2.8.1.12). Genes: E5A73_17970 (A0A4S1X2Z7)
  2 [molybdopterin-synthase sulfur-carrier protein]-C-terminal-Gly-aminoethanethioate + cyclic pyranopterin phosphate + H2O = molybdopterin + 2 [molybdopterin-synthase sulfur-carrier protein]-C-terminal Gly-Gly + 2 H(+) [RHEA:26333]
Member: molybdopterin molybdotransferase (EC 2.10.1.1). Genes: E5A73_19100 (A0A4V3QYC5)
  adenylyl-molybdopterin + molybdate = Mo-molybdopterin + AMP + H(+) [RHEA:35047]
Member: GTP 3',8-cyclase (EC 4.1.99.22). Genes: moaA (E5A73_19205, A0A4S1X157)
  GTP + AH2 + S-adenosyl-L-methionine = (8S)-3',8-cyclo-7,8-dihydroguanosine 5'-triphosphate + 5'-deoxyadenosine + L-methionine + A + H(+) [RHEA:49576]
Member: cyclic pyranopterin monophosphate synthase (EC 4.6.1.17). Genes: moaC (E5A73_19090, A0A4S1X3X9)
  (8S)-3',8-cyclo-7,8-dihydroguanosine 5'-triphosphate = cyclic pyranopterin phosphate + diphosphate [RHEA:49580]
Other members. Genes: moaB (E5A73_03325, A0A4S1XKE1)

Pathway: molybdopterin biosynthesis (cofactor biosynthesis) in Sphingomonas gei.
